Putrescine degradation in Thinocorus orbignyianus

Class: Amine and polyamine degradation. Proteins placed by automatic annotation (unreviewed entries).

Sub-pathway: N-acetylputrescine from putrescine
Step 1 of 1: diamine N-acetyltransferase (EC 2.3.1.57). Genes: Sat1 (THIORB_R03648, A0A7L1XYP8)
  an alkane-alpha,omega-diamine + acetyl-CoA = an N-acetylalkane-alpha,omega-diamine + CoA + H(+) [RHEA:11116]
  spermidine + acetyl-CoA = N(1)-acetylspermidine + CoA + H(+) [RHEA:28150]
  spermine + acetyl-CoA = N(1)-acetylspermine + CoA + H(+) [RHEA:33099]
